A KEGG organism pathway
Organism: Candidatus Xiphinematobacter sp. Idaho Grape (Prokaryotes > Bacteria > Verrucomicrobiota > Xiphinematobacter)
Derived from the reference map by orthology, which does not show that the pathway is active here.

[Genes]
pcrA (AMD24_00758): ATP-dependent DNA helicase PcrA [K03657; EC 5.6.2.4]
recJ (AMD24_00014): Single-stranded-DNA-specific exonuclease RecJ [K07462; EC 3.1.-.-]
ssb (AMD24_00801): Single-stranded DNA-binding protein [K03111]
dnaE (AMD24_00446): DNA polymerase III subunit alpha [K02337; EC 2.7.7.7]
dnaN (AMD24_00341): DNA polymerase III subunit beta [K02338; EC 2.7.7.7]
dnaX_2 (AMD24_00460): DNA polymerase III subunit tau [K02343; EC 2.7.7.7]
AMD24_00613: DNA polymerase III subunit delta [K02340; EC 2.7.7.7]
dnaX_1 (AMD24_00004): DNA polymerase III subunit tau [K02341; EC 2.7.7.7]
ligA (AMD24_00762): DNA ligase [K01972; EC 6.5.1.2]

Name of this pathway: Mismatch repair - Candidatus Xiphinematobacter sp. Idaho Grape
KEGG pathway xii03430
Class: Genetic Information Processing > Replication and repair
